A KEGG organism pathway
Organism: Bartonella tribocorum BM1374166 (Prokaryotes > Bacteria > Alphaproteobacteria > Bartonella)
The steps and any description are KEGG's general ones. This genome's genes are matched to them by orthology.

Reactions
  D-Glucose 1-phosphate => UDP-glucose. UTP + D-Glucose 1-phosphate <=> Diphosphate + UDP-glucose (R00289, EC 2.7.7.9). Catalysed by UTP--glucose-1-phosphate uridylyltransferase: galU (BM1374166_00172).
  D-Glucose 1-phosphate <=> D-Glucose 6-phosphate (R08639, EC 5.4.2.2). Catalysed by phosphoglucomutase: pgm (BM1374166_01629).
  D-Glucose 6-phosphate <=> D-Fructose 6-phosphate (R00771, EC 5.3.1.9). Catalysed by glucose-6-phosphate isomerase: pgi (BM1374166_00132).

Name of this pathway: Starch and sucrose metabolism - Bartonella tribocorum BM1374166
KEGG pathway btx00500
Class: Metabolism > Carbohydrate metabolism
